Dimethylallyl diphosphate biosynthesis in Micromonospora auratinigra

Class: Isoprenoid biosynthesis. Proteins placed by automatic annotation (unreviewed entries).

Sub-pathway: dimethylallyl diphosphate from (2E)-4-hydroxy-3-methylbutenyl diphosphate
Step 1 of 1: 4-hydroxy-3-methylbut-2-enyl diphosphate reductase (EC 1.17.7.4). Genes: ispH (GA0070611_5412, A0A1A9A633)
  isopentenyl diphosphate + 2 oxidized [2Fe-2S]-[ferredoxin] + H2O = (2E)-4-hydroxy-3-methylbut-2-enyl diphosphate + 2 reduced [2Fe-2S]-[ferredoxin] + 2 H(+) [RHEA:24488]
  dimethylallyl diphosphate + 2 oxidized [2Fe-2S]-[ferredoxin] + H2O = (2E)-4-hydroxy-3-methylbut-2-enyl diphosphate + 2 reduced [2Fe-2S]-[ferredoxin] + 2 H(+) [RHEA:24825]

Sub-pathway: dimethylallyl diphosphate from isopentenyl diphosphate
Step 1 of 1: isopentenyl-diphosphate Delta-isomerase (EC 5.3.3.2). Genes: idi (GA0070611_4766, A0A1A9A2J1)
  isopentenyl diphosphate = dimethylallyl diphosphate [RHEA:23284]
